# Cucsa.260400 targets

Organism: Cucumis sativus
Source: PlantRegMap
Method: promoter scan with the factor's binding motif, no further support

Genes with the motif in their promoter (262):
Cucsa.151230, Cucsa.340930, Cucsa.056180, Cucsa.118790, Cucsa.042800, Cucsa.096180, Cucsa.349540, Cucsa.157370, Cucsa.241050, Cucsa.117840, Cucsa.056160, Cucsa.180050, Cucsa.142720, Cucsa.004680, Cucsa.176320, Cucsa.244220, Cucsa.192690, Cucsa.213750, Cucsa.095200, Cucsa.308840, Cucsa.116340, Cucsa.192630, Cucsa.097390, Cucsa.271670, Cucsa.224470,
Cucsa.151320, Cucsa.085280, Cucsa.058440, Cucsa.343150, Cucsa.307370, Cucsa.053340, Cucsa.356030, Cucsa.241960, Cucsa.140270, Cucsa.341490, Cucsa.166900, Cucsa.123530, Cucsa.251700, Cucsa.158050, Cucsa.385260, Cucsa.094860, Cucsa.128500, Cucsa.184970, Cucsa.198080, Cucsa.174610, Cucsa.364450, Cucsa.038080, Cucsa.057850, Cucsa.331950, Cucsa.118740,
Cucsa.119440, Cucsa.326000, Cucsa.124960, Cucsa.173530, Cucsa.111160, Cucsa.312370, Cucsa.258630, Cucsa.124650, Cucsa.032190, Cucsa.313990, Cucsa.069170, Cucsa.011090, Cucsa.148780, Cucsa.355860, Cucsa.308540, Cucsa.163180, Cucsa.219080, Cucsa.312470, Cucsa.284650, Cucsa.356830, Cucsa.114270, Cucsa.091130, Cucsa.187410, Cucsa.248880, Cucsa.213080,
Cucsa.333900, Cucsa.007850, Cucsa.116230, Cucsa.207410, Cucsa.397710, Cucsa.213410, Cucsa.016540, Cucsa.322310, Cucsa.224260, Cucsa.350540, Cucsa.360950, Cucsa.079020, Cucsa.252250, Cucsa.239610, Cucsa.160310, Cucsa.011740, Cucsa.119360, Cucsa.267040, Cucsa.054040, Cucsa.117040, Cucsa.308170, Cucsa.257420, Cucsa.165220, Cucsa.049550, Cucsa.157340,
Cucsa.366970, Cucsa.140410, Cucsa.051190, Cucsa.259160, Cucsa.395780, Cucsa.139490, Cucsa.359560, Cucsa.140390, Cucsa.364200, Cucsa.109740, Cucsa.345830, Cucsa.147870, Cucsa.027710, Cucsa.034810, Cucsa.343210, Cucsa.033870, Cucsa.388570, Cucsa.175420, Cucsa.359070, Cucsa.013920, Cucsa.218660, Cucsa.388250, Cucsa.311610, Cucsa.126860, Cucsa.311300,
Cucsa.244650, Cucsa.374690, Cucsa.150070, Cucsa.033850, Cucsa.175740, Cucsa.328210, Cucsa.177170, Cucsa.141700, Cucsa.045830, Cucsa.228370, Cucsa.346010, Cucsa.123220, Cucsa.279000, Cucsa.088200, Cucsa.002980, Cucsa.052810, Cucsa.148790, Cucsa.374680, Cucsa.280260, Cucsa.364580, Cucsa.176110, Cucsa.068430, Cucsa.032210, Cucsa.223220, Cucsa.271090,
Cucsa.043210, Cucsa.362630, Cucsa.069210, Cucsa.085690, Cucsa.216930, Cucsa.127880, Cucsa.320700, Cucsa.239460, Cucsa.373370, Cucsa.054120, Cucsa.056000, Cucsa.124840, Cucsa.336220, Cucsa.275490, Cucsa.386660, Cucsa.167000, Cucsa.314000, Cucsa.241910, Cucsa.089110, Cucsa.188640, Cucsa.234880, Cucsa.101510, Cucsa.089330, Cucsa.040650, Cucsa.005080,
Cucsa.135670, Cucsa.111910, Cucsa.091660, Cucsa.313710, Cucsa.176550, Cucsa.342970, Cucsa.027700, Cucsa.313370, Cucsa.256710, Cucsa.058000, Cucsa.096680, Cucsa.048630, Cucsa.341700, Cucsa.160320, Cucsa.184860, Cucsa.271370, Cucsa.136470, Cucsa.052790, Cucsa.306490, Cucsa.316100, Cucsa.310430, Cucsa.094100, Cucsa.072880, Cucsa.358690, Cucsa.166140,
Cucsa.146780, Cucsa.248470, Cucsa.146550, Cucsa.011610, Cucsa.341110, Cucsa.363260, Cucsa.178760, Cucsa.377870, Cucsa.271480, Cucsa.394520, Cucsa.169930, Cucsa.136450, Cucsa.058800, Cucsa.083120, Cucsa.042420, Cucsa.102390, Cucsa.058820, Cucsa.045300, Cucsa.359370, Cucsa.206810, Cucsa.121790, Cucsa.254960, Cucsa.318900, Cucsa.101500, Cucsa.258740,
Cucsa.012840, Cucsa.045880, Cucsa.322110, Cucsa.175730, Cucsa.205310, Cucsa.065390, Cucsa.112730, Cucsa.094650, Cucsa.089620, Cucsa.353940, Cucsa.337970, Cucsa.016390, Cucsa.137620, Cucsa.245490, Cucsa.183080, Cucsa.116280, Cucsa.096860, Cucsa.103150, Cucsa.258660, Cucsa.318570, Cucsa.245820, Cucsa.151730, Cucsa.034710, Cucsa.065720, Cucsa.176360,
Cucsa.160700, Cucsa.196700, Cucsa.086960, Cucsa.134300, Cucsa.341440, Cucsa.286460, Cucsa.205240, Cucsa.244600, Cucsa.385210, Cucsa.377830, Cucsa.138670, Cucsa.156070
